7,8-dihydroneopterin triphosphate biosynthesis in Vibrio caribbeanicus ATCC BAA-2122

Class: Cofactor biosynthesis. Proteins placed by automatic annotation (unreviewed entries).

Sub-pathway: 7,8-dihydroneopterin triphosphate from GTP
Step 1 of 1: GTP cyclohydrolase I (EC 3.5.4.16). Genes: folE (VIBC2010_05414, E3BKK0)
  GTP + H2O = 7,8-dihydroneopterin 3'-triphosphate + formate + H(+) [RHEA:17473]
